L-arginine biosynthesis I (via L-ornithine)

Organism: Thellungiella parvula
Source: TparvulaCyc enzyme list, placed on PMN pathways by enzyme name (computationally predicted pathway/genome database)

Identifier: ARGSYN-PWY
Pathway class: L-arginine Biosynthesis
Sub-pathways: L-ornithine biosynthesis I
Linked pathways: L-glutamate -> L-glutamate Biosynthesis; L-aspartate -> L-aspartate biosynthesis
Evidence in the reference record: computational

Summary (from the reference record of this pathway):
In bacteria, fungi and plants, arginine is synthesized from ornithine. Ornithine can be formed either from the liner pathway (depicted here), or from the cyclic pathway (arginine biosynthesis II (acetyl cycle)). In the linear pathway, acetylornithine deacetylase (NAOD) is required for releasing ornithine from acetylornithine. NAOD activity has not been reported in plants. In the cyclic pathway, acetylornithine:N-acetylglutamate actyltransferase is required for releasing ornithine from acetylornithine. Arabidopsis homologs have been identified for catalyzing each of the steps in arginine biosynthesis. Yet, none has been demonstrated with enzyme activity experimentally.

Reaction steps:
1. 2 ATP + L-glutamine + hydrogen carbonate + H2O => L-glutamate + carbamoyl phosphate + 2 ADP + phosphate + 2 H+ (EC 6.3.5.5; CARBPSYN-RXN)
   enzyme: carbamoyl phosphate synthetase, encoded by TP5G24680, TP1G25780
[L-ornithine biosynthesis I]
2. acetyl-CoA + L-glutamate => N-acetyl-L-glutamate + coenzyme A + H+ (EC 2.3.1.1; N-ACETYLTRANSFER-RXN)
   enzyme: N-acetylglutamate synthase, encoded by TP4G01950, TP4G19820, TP7G35320
3. N-acetyl-L-glutamate + ATP => N-acetylglutamyl-phosphate + ADP (EC 2.7.2.8; ACETYLGLUTKIN-RXN)
   enzyme: acetylglutamate kinase, encoded by TP5G05030
4. H+ + N-acetylglutamyl-phosphate + NADPH => N-acetyl-L-glutamate 5-semialdehyde + NADP+ + phosphate (EC 1.2.1.38; N-ACETYLGLUTPREDUCT-RXN)
   enzyme: N-acetylglutamylphosphate reductase, encoded by TP3G33250, TP2G01290
5. L-glutamate + N-acetyl-L-glutamate 5-semialdehyde <=> N-acetyl-L-ornithine + 2-oxoglutarate (EC 2.6.1.11; ACETYLORNTRANSAM-RXN)
   enzyme: N-acetylornithine aminotransferase, encoded by TP5G35170
6. N-acetyl-L-ornithine + H2O => L-ornithine + acetate (EC 3.5.1.16; ACETYLORNDEACET-RXN)
   enzyme: acetylornithine deacetylase, encoded by TP7G16280
7. L-ornithine + carbamoyl phosphate <=> H+ + L-citrulline + phosphate (EC 2.1.3.3; ORNCARBAMTRANSFER-RXN)
   enzyme: ornithine carbamoyltransferase, encoded by TP5G30470
   follows step 1
8. L-aspartate + L-citrulline + ATP => H+ + L-arginino-succinate + diphosphate + AMP (EC 6.3.4.5; ARGSUCCINSYN-RXN)
   enzyme: argininosuccinate synthase, encoded by TP7G22820
9. L-arginino-succinate => L-arginine + fumarate (EC 4.3.2.1; ARGSUCCINLYA-RXN)
   enzyme: argininosuccinate lyase, encoded by TP6G32570

Genes (13): TP5G24680, TP1G25780, TP4G01950, TP4G19820, TP7G35320, TP5G05030, TP3G33250, TP2G01290, TP5G35170, TP7G16280, TP5G30470, TP7G22820, TP6G32570
